# Pinene, camphor and geraniol degradation - Devosia rhizoryzae
KEGG pathway drh00907
Organism: Devosia rhizoryzae (Prokaryotes > Bacteria > Alphaproteobacteria > Devosia)
Derived from the reference map by orthology, which does not show that the pathway is active here.
Class: Metabolism > Metabolism of terpenoids and polyketides

[Reactions]
(2E)-5-Methylhexa-2,4-dienoyl-CoA => 3-Hydroxy-5-methylhex-4-enoyl-CoA. (2E)-5-Methylhexa-2,4-dienoyl-CoA + H2O <=> 3-Hydroxy-5-methylhex-4-enoyl-CoA (R08093, EC 4.2.1.17). Catalysed by 3-hydroxyacyl-CoA dehydrogenase / enoyl-CoA hydratase / 3-hydroxybutyryl-CoA epimerase: JI748_00595.
3-Hydroxy-5-methylhex-4-enoyl-CoA => 5-Methyl-3-oxo-4-hexenoyl-CoA. 3-Hydroxy-5-methylhex-4-enoyl-CoA + NAD+ <=> 5-Methyl-3-oxo-4-hexenoyl-CoA + NADH + H+ (R08094, EC 1.1.1.35). Catalysed by 3-hydroxyacyl-CoA dehydrogenase / enoyl-CoA hydratase / 3-hydroxybutyryl-CoA epimerase: JI748_00595.
cis-2-Methyl-5-isopropylhexa-2,5-dienoyl-CoA => 3-Hydroxy-2,6-dimethyl-5-methylene-heptanoyl-CoA. cis-2-Methyl-5-isopropylhexa-2,5-dienoyl-CoA + H2O <=> 3-Hydroxy-2,6-dimethyl-5-methylene-heptanoyl-CoA (R06411, EC 4.2.1.17). Catalysed by 3-hydroxyacyl-CoA dehydrogenase / enoyl-CoA hydratase / 3-hydroxybutyryl-CoA epimerase: JI748_00595.
trans-2-Methyl-5-isopropylhexa-2,5-dienoyl-CoA => 3-Hydroxy-2,6-dimethyl-5-methylene-heptanoyl-CoA. trans-2-Methyl-5-isopropylhexa-2,5-dienoyl-CoA + H2O <=> 3-Hydroxy-2,6-dimethyl-5-methylene-heptanoyl-CoA (R06412, EC 4.2.1.17). Catalysed by 3-hydroxyacyl-CoA dehydrogenase / enoyl-CoA hydratase / 3-hydroxybutyryl-CoA epimerase: JI748_00595.
